MapMan bin: Protein biosynthesis > ribosome biogenesis > small ribosomal subunit (SSU) > SSU proteome > component eS12
Species: Cucumis sativus
Database: MapMan bin assignment (MapMan store resource 536)
Identifier: 17.1.3.1.16
Parent bin: Protein biosynthesis > ribosome biogenesis > small ribosomal subunit (SSU) > SSU proteome

Genes assigned to this bin (2):
- csav3_2g015470
- csav3_7g031930
